Bacterial chemotaxis - Kosmotoga pacifica
KEGG pathway kpf02030
Organism: Kosmotoga pacifica (Prokaryotes > Bacteria > Thermotogota > Kosmotoga)
The steps and any description are KEGG's general ones. This genome's genes are matched to them by orthology.
Class: Cellular Processes > Cell motility

[Interactions and regulation (reference wiring, genes placed by orthology)]
  IX53_04865 [cheA] activates IX53_04860 [cheY] and IX53_04885 [cheB] by phosphorylation.
  IX53_04885 [cheB] activates and inhibits IX53_04875 [mcp] by demethylation.
  IX53_04875 [mcp] activates the complex of IX53_04880 [cheW] + IX53_04865 [cheA].
  IX53_04855 [cheR] activates and inhibits IX53_04875 [mcp] by methylation.
  Maltose activates IX53_03755 [malE].
  D-Ribose activates IX53_03510 [rbsB]/IX53_07375 [rbsB].

[Genes]
  IX53_04875: hypothetical protein [K03406]
  IX53_03755: sugar ABC transporter substrate-binding protein [K10108]
  IX53_03510: hypothetical protein [K10439]
  IX53_07375: D-ribose transporter subunit RbsB [K10439]
  IX53_04865: hypothetical protein [K03407; EC 2.7.13.3]
  IX53_04880: hypothetical protein [K03408]
  IX53_04860: chemotaxis protein CheY [K03413]
  IX53_04885: chemotaxis protein CheY [K03412; EC 3.1.1.61, 3.5.1.44]
  IX53_04855: hypothetical protein [K00575; EC 2.1.1.80]
